Pathway: Two-component system - Mesobacillus jeotgali
KEGG pathway mjo02020
Organism: Mesobacillus jeotgali (Prokaryotes > Bacteria > Bacilli > Mesobacillus)
Genes are placed on KEGG's reference pathway by orthology. The organism may not use every step.
Class: Environmental Information Processing > Signal transduction

Two-component signal transduction systems enable bacteria to sense, respond, and adapt to changes in their environment or in their intracellular state. Each two-component system consists of a sensor protein-histidine kinase (HK) and a response regulator (RR). In the prototypical two-component pathway, the sensor HK phosphorylates its own conserved His residue in response to a signal(s) in the environment. Subsequently, the phosphoryl group of HK is transferred onto a specific Asp residue on the RR. The activated RR can then effect changes in cellular physiology, often by regulating gene expression. Two-component pathways thus often enable cells to sense and respond to stimuli by inducing changes in transcription.

Interactions and regulation (reference wiring, genes placed by orthology)
Orthophosphate is linked to FOF60_18545 [phoR] (relation type not given).
Bacitracin/Ramoplanin A2/Vancomycin is linked to FOF60_04020 [liaS]/FOF60_06005 [liaS] (relation type not given).
FOF60_04020 [liaS]/FOF60_06005 [liaS] activates FOF60_04025 [liaR] by phosphorylation.
FOF60_04025 [liaR] induces expression of FOF60_04020 [liaS]/FOF60_06005 [liaS] and FOF60_04025 [liaR].
FOF60_13550 [desK] activates FOF60_13545 [desR] by phosphorylation.
FOF60_13545 [desR] induces expression of FOF60_13555 [FAD6].
Oxygen is linked to FOF60_16300 [resE] (relation type not given).
walK activates yycF by phosphorylation.
The complex of FOF60_08845 [cheA] + FOF60_16650 [mcp] activates FOF60_08840 [cheB] by phosphorylation.
FOF60_08840 [cheB] inhibits FOF60_16650 [mcp] by demethylation.
FOF60_16050 [cheR] activates FOF60_16650 [mcp] by methylation.
FOF60_07520 [kinE] activates spo0A by phosphorylation.
Magnesium cation/Citrate is linked to FOF60_22490 [citS] (relation type not given).

Genes
FOF60_11155: NAD-dependent malic enzyme [K00027; EC 1.1.1.38]
FOF60_18615: NAD-dependent malic enzyme [K00027; EC 1.1.1.38]
FOF60_20230: cbb3-type cytochrome c oxidase subunit I [K00404; EC 7.1.1.9]
FOF60_04150: cytochrome ubiquinol oxidase subunit I [K00425; EC 7.1.1.7]
FOF60_19785: cytochrome ubiquinol oxidase subunit I [K00425; EC 7.1.1.7]
cydB (FOF60_04155): cytochrome d ubiquinol oxidase subunit II [K00426; EC 7.1.1.7]
FOF60_19780: cytochrome d ubiquinol oxidase subunit II [K00426; EC 7.1.1.7]
FOF60_16050: protein-glutamate O-methyltransferase CheR [K00575; EC 2.1.1.80]
FOF60_12395: thiolase family protein [K00626; EC 2.3.1.9]
FOF60_16505: acetyl-CoA C-acetyltransferase [K00626; EC 2.3.1.9]
FOF60_15375: CoA transferase subunit A [K01034; EC 2.8.3.8, 2.8.3.9]
FOF60_15370: 3-oxoacid CoA-transferase subunit B [K01035; EC 2.8.3.8, 2.8.3.9]
FOF60_14050: alkaline phosphatase [K01077; EC 3.1.3.1]
FOF60_14830: alkaline phosphatase [K01077; EC 3.1.3.1]
glsA (FOF60_14510): glutaminase A [K01425; EC 3.5.1.2]
wecB (FOF60_23315): UDP-N-acetylglucosamine 2-epimerase (non-hydrolyzing) [K01791; EC 5.1.3.14]
glnA (FOF60_09325): type I glutamate--ammonia ligase [K01915; EC 6.3.1.2]
FOF60_02200: PstS family phosphate ABC transporter substrate-binding protein [K02040]
FOF60_17200: PstS family phosphate ABC transporter substrate-binding protein [K02040]
FOF60_08030: heme A synthase [K02259; EC 1.17.99.9]
cpaB (FOF60_19845): pilus assembly protein CpaB [K02279]
FOF60_01430: AAA family ATPase [K02282]
FOF60_01435: CpaF family protein [K02283; EC 7.4.2.8]
FOF60_19835: CpaF family protein [K02283; EC 7.4.2.8]
dnaA (FOF60_00005): chromosomal replication initiator protein [K02313]
flgM (FOF60_21860): negative regulator of flagellin synthesis FlgM [K02398]
FOF60_22980: nucleotide sugar dehydrogenase [K02472; EC 1.1.1.336]
motA (FOF60_04175): chemotaxis protein MotA [K02556]
rpoN (FOF60_21255): RNA polymerase sigma-54 factor [K03092]
FOF60_16650: HAMP domain-containing methyl-accepting chemotaxis protein [K03406]
FOF60_08845: chemotaxis protein CheA [K03407; EC 2.7.13.3]
FOF60_08840: chemotaxis response regulator protein-glutamate methylesterase [K03412; EC 3.1.1.61, 3.5.1.44]
csrA (FOF60_21830): carbon storage regulator [K03563]
FOF60_19950: trypsin-like peptidase domain-containing protein [K04771; EC 3.4.21.107]
FOF60_15285: M15 family metallopeptidase [K07260; EC 3.4.17.14]
FOF60_18545: cell wall metabolism sensor histidine kinase WalK [K07636; EC 2.7.13.3]
FOF60_16300: ATP-binding protein [K07651; EC 2.7.13.3]
walK (FOF60_24210): cell wall metabolism sensor histidine kinase WalK [K07652; EC 2.7.13.3]
yycF (FOF60_24215): two-component system, OmpR family, response regulator VicR [K07668]
FOF60_13545: response regulator transcription factor [K07693]
FOF60_01050: ATP-binding protein [K07697; EC 2.7.13.3]
FOF60_05030: ATP-binding protein [K07697; EC 2.7.13.3]
FOF60_05540: sensor histidine kinase [K07697; EC 2.7.13.3]
FOF60_12225: ATP-binding protein [K07697; EC 2.7.13.3]
spo0A (FOF60_16780): two-component system, response regulator, stage 0 sporulation protein A [K07699]
FOF60_04670: sensor histidine kinase [K07704; EC 2.7.13.3]
FOF60_19690: histidine kinase [K07718; EC 2.7.13.3]
FOF60_22230: sensor histidine kinase [K07718; EC 2.7.13.3]
FOF60_21895: sensor histidine kinase [K07777; EC 2.7.13.3]
FOF60_13550: sensor histidine kinase [K07778; EC 2.7.13.3]
FOF60_02910: ABC transporter permease [K09813]
FOF60_02915: ABC transporter ATP-binding protein [K09814; EC 7.6.2.-]
FOF60_13555: fatty acid desaturase [K10255; EC 1.14.19.23, 1.14.19.45]
FOF60_04020: sensor histidine kinase [K11617; EC 2.7.13.3]
FOF60_06005: sensor histidine kinase [K11617; EC 2.7.13.3]
FOF60_04025: response regulator transcription factor [K11618]
liaF (FOF60_04015): lia operon protein LiaF [K11622]
FOF60_03095: ABC transporter ATP-binding protein [K11631]
FOF60_03100: ABC transporter permease [K11632]
FOF60_22490: sensor histidine kinase [K11637; EC 2.7.13.3]
FOF60_06320: DctP family TRAP transporter solute-binding subunit [K11688]
FOF60_07520: ATP-binding protein [K13533; EC 2.7.13.3]
